TRNA-queuosine biosynthesis in Siansivirga zeaxanthinifaciens CC-SAMT-1

Class: tRNA modification. Proteins placed by automatic annotation (unreviewed entries).

Member: tRNA-guanosine(34) preQ1 transglycosylase (EC 2.4.2.29). Genes: tgt (AW14_14095, A0A0C5WNV1)
  7-aminomethyl-7-carbaguanine + guanosine(34) in tRNA = 7-aminomethyl-7-carbaguanosine(34) in tRNA + guanine [RHEA:24104]
Member: S-adenosylmethionine:tRNA ribosyltransferase-isomerase (EC 2.4.99.17). Genes: queA (AW14_06245, A0A0C5W829)
  7-aminomethyl-7-carbaguanosine(34) in tRNA + S-adenosyl-L-methionine = epoxyqueuosine(34) in tRNA + adenine + L-methionine + 2 H(+) [RHEA:32155]
Member: epoxyqueuosine reductase (EC 1.17.99.6). Genes: queG (AW14_05400, A0A0C5W7P0)
  epoxyqueuosine(34) in tRNA + AH2 = queuosine(34) in tRNA + A + H2O [RHEA:32159]
